# Amino sugar and nucleotide sugar metabolism - Chryseobacterium fluminis
KEGG pathway cflu00520
Organism: Chryseobacterium fluminis (Prokaryotes > Bacteria > Bacteroidota > Chryseobacterium)
Genes are placed on KEGG's reference pathway by orthology. The organism may not use every step.
Class: Metabolism > Glycan biosynthesis and metabolism

GDP-Man biosynthesis, Fru-6P => GDP-Man (module M01000, complete in this genome):
(1) D-Fructose 6-phosphate <=> D-Mannose 6-phosphate. D-Mannose 6-phosphate <=> D-Fructose 6-phosphate (R00772, EC 5.3.1.8). Catalysed by mannose-6-phosphate isomerase: ODZ84_15245.
(2) D-Mannose 6-phosphate <=> D-Mannose 1-phosphate (R01818, EC 5.4.2.8). Catalysed by phosphomannomutase: glmM (ODZ84_13920).
(3) D-Mannose 1-phosphate <=> GDP-mannose. GTP + D-Mannose 1-phosphate <=> Diphosphate + GDP-mannose (R00885, EC 2.7.7.13). Catalysed by mannose-1-phosphate guanylyltransferase: ODZ84_14415.

UDP-GlcA/GalA biosynthesis, UDP-Glc => UDP-GlcA => UDP-GalA (module M00999, complete in this genome):
(1) UDP-glucose => UDP-glucuronate. UDP-glucose + H2O + 2 NAD+ <=> UDP-glucuronate + 2 NADH + 2 H+ (R00286, EC 1.1.1.22). Catalysed by UDPglucose 6-dehydrogenase: ODZ84_15785.
(2) UDP-glucuronate <=> UDP-D-galacturonate (R01385, EC 5.1.3.6). Catalysed by UDP-glucuronate 4-epimerase: ODZ84_13535.

UDP-Galf biosynthesis, UDP-Glc => UDP-Galf (module M01004, complete in this genome):
(1) UDP-glucose <=> UDP-alpha-D-galactose (R00291, EC 5.1.3.2). Catalysed by UDP-glucose 4-epimerase: galE (ODZ84_22110).
(2) UDP-alpha-D-galactose <=> UDP-alpha-D-galactofuranose (R00505, EC 5.4.99.9). Catalysed by UDP-galactopyranose mutase: glf (ODZ84_06440).

UDP-MurNAc biosynthesis, Fru-6P => UDP-MurNAc (module M00995, partly present):
(1) D-Fructose 6-phosphate => D-Glucosamine 6-phosphate. L-Glutamine + D-Fructose 6-phosphate <=> L-Glutamate + D-Glucosamine 6-phosphate (R00768, EC 2.6.1.16). Catalysed by glutamine---fructose-6-phosphate transaminase (isomerizing): glmS (ODZ84_18885).
(2) D-Glucosamine 6-phosphate <=> alpha-D-Glucosamine 1-phosphate. Reaction R02060. No gene is listed for this step.
(3) alpha-D-Glucosamine 1-phosphate => N-Acetyl-alpha-D-glucosamine 1-phosphate. Reaction R05332. No gene is listed for this step.
(4) N-Acetyl-alpha-D-glucosamine 1-phosphate => UDP-N-acetyl-alpha-D-glucosamine. Reaction R00416. No gene is listed for this step.
(5) UDP-N-acetyl-alpha-D-glucosamine => UDP-N-acetyl-3-(1-carboxyvinyl)-D-glucosamine. Phosphoenolpyruvate + UDP-N-acetyl-alpha-D-glucosamine <=> UDP-N-acetyl-3-(1-carboxyvinyl)-D-glucosamine + Orthophosphate (R00660, EC 2.5.1.7). Catalysed by UDP-N-acetylglucosamine 1-carboxyvinyltransferase: murA (ODZ84_09965).
(6) UDP-N-acetyl-3-(1-carboxyvinyl)-D-glucosamine => UDP-N-acetylmuramate. UDP-N-acetylmuramate + NAD+ <=> UDP-N-acetyl-3-(1-carboxyvinyl)-D-glucosamine + NADH + H+ (R03191, EC 1.3.1.98). Catalysed by UDP-N-acetylmuramate dehydrogenase: murB (ODZ84_10000). Alternatively: UDP-N-acetylmuramate + NADP+ <=> UDP-N-acetyl-3-(1-carboxyvinyl)-D-glucosamine + NADPH + H+ (R03192, EC 1.3.1.98). Catalysed by UDP-N-acetylmuramate dehydrogenase: murB.

UDP-Glc biosynthesis, Glc => UDP-Glc (module M00549, partly present):
(1) alpha-D-Glucose => alpha-D-Glucose 6-phosphate. ATP + alpha-D-Glucose <=> ADP + alpha-D-Glucose 6-phosphate (R01786, EC 2.7.1.2). Catalysed by glucokinase: ODZ84_20700; glucokinase: ODZ84_13570.
(2) alpha-D-Glucose 6-phosphate <=> D-Glucose 1-phosphate. D-Glucose 1-phosphate <=> alpha-D-Glucose 6-phosphate (R00959, EC 5.4.2.2). Catalysed by phosphoglucomutase: ODZ84_02700.
(3) D-Glucose 1-phosphate <=> UDP-glucose. Reaction R00289. No gene is listed for this step.

UDP-MurNAc biosynthesis, anhMurNAc => UDP-MurNAc (module M00996, partly present):
(1) 1,6-Anhydro-N-acetyl-beta-muramate => N-Acetylmuramic acid 6-phosphate. ATP + 1,6-Anhydro-N-acetyl-beta-muramate + H2O <=> ADP + N-Acetylmuramic acid 6-phosphate (R12755, EC 2.7.1.170). Catalysed by anhydro-N-acetylmuramic acid kinase: ODZ84_07665.
(2) N-Acetylmuramic acid 6-phosphate => N-Acetylmuramate. Reaction R11785. No gene is listed for this step.
(3) N-Acetylmuramate => N-Acetylmuramic acid alpha-1-phosphate. Reaction R11024. No gene is listed for this step.
(4) N-Acetylmuramic acid alpha-1-phosphate => UDP-N-acetylmuramate. N-Acetylmuramic acid alpha-1-phosphate + UTP <=> UDP-N-acetylmuramate + Diphosphate (R11025, EC 2.7.7.99). Catalysed by N-acetyl-alpha-D-muramate 1-phosphate uridylyltransferase: ODZ84_15445.

Further reactions:
D-Glucosamine 6-phosphate => D-Fructose 6-phosphate. D-Glucosamine 6-phosphate + H2O <=> D-Fructose 6-phosphate + Ammonia (R00765, EC 3.5.99.6). Catalysed by glucosamine-6-phosphate deaminase: ODZ84_15230.
Chitobiose => N-Acetyl-D-glucosamine. Chitobiose + H2O <=> 2 N-Acetyl-D-glucosamine (R00022, EC 3.2.1.52). Catalysed by beta-N-acetylhexosaminidase: ODZ84_16760; hexosaminidase: ODZ84_21295.
alpha-D-Glucose 6-phosphate <=> beta-D-Fructose 6-phosphate (R02740, EC 5.3.1.9). Catalysed by glucose-6-phosphate isomerase: pgi (ODZ84_12985).
alpha-D-Glucose 6-phosphate <=> D-Fructose 6-phosphate (R13199, EC 5.3.1.9). Catalysed by glucose-6-phosphate isomerase: pgi.
D-Glucose 1-phosphate <=> ADP-glucose. ATP + D-Glucose 1-phosphate <=> Diphosphate + ADP-glucose (R00948, EC 2.7.7.27). Catalysed by glucose-1-phosphate adenylyltransferase: ODZ84_03225.
UDP-L-arabinose <=> UDP-L-arabinofuranose (R09009, EC 5.4.99.9). Catalysed by UDP-galactopyranose mutase: glf.
D-Fructose => D-Fructose 6-phosphate. ATP + D-Fructose <=> ADP + D-Fructose 6-phosphate (R00760, EC 2.7.1.4). Catalysed by fructokinase: ODZ84_01070.

Other genes on the map:
ODZ84_22100: DegT/DnrJ/EryC1/StrS family aminotransferase [K13017; EC 2.6.1.98]
ODZ84_09125: acyltransferase [K13018; EC 2.3.1.201]
ODZ84_15755: acyltransferase [K13018; EC 2.3.1.201]
ODZ84_09140: nucleotide sugar dehydrogenase [K02474; EC 1.1.1.136, 1.1.1.-]
ODZ84_09070: polysaccharide biosynthesis protein [K15894; EC 4.2.1.115]

Modules complete in this genome:
UDP-GlcA/GalA biosynthesis, UDP-Glc => UDP-GlcA => UDP-GalA (M00999)
UDP-Galf biosynthesis, UDP-Glc => UDP-Galf (M01004)
GDP-Man biosynthesis, Fru-6P => GDP-Man (M01000)
